Organism: Xenopus tropicalis. Proteins placed by automatic annotation (unreviewed entries).

Sub-pathway: acetoacetate and fumarate from L-phenylalanine
Step 1 of 6: phenylalanine 4-monooxygenase (EC 1.14.16.1). Genes: pah (Q4VBE2)
  (6R)-L-erythro-5,6,7,8-tetrahydrobiopterin + L-phenylalanine + O2 = (4aS,6R)-4a-hydroxy-L-erythro-5,6,7,8-tetrahydrobiopterin + L-tyrosine [RHEA:20273]
Step 2 of 6: tyrosine transaminase (EC 2.6.1.5); aromatic-amino-acid transaminase (EC 2.6.1.57). Genes: tat (Q6DID9)
  L-tyrosine + 2-oxoglutarate = 3-(4-hydroxyphenyl)pyruvate + L-glutamate [RHEA:15093]
Step 4 of 6: homogentisate 1,2-dioxygenase (EC 1.13.11.5). Genes: hgd (A0A8J0QHB1)
  homogentisate + O2 = 4-maleylacetoacetate + H(+) [RHEA:15449]
Step 5 of 6: maleylacetoacetate isomerase (EC 5.2.1.2); glutathione transferase (EC 2.5.1.18). Genes: LOC100145591 (B1H3B0), gstz1 (F6XCK9)
  4-maleylacetoacetate = 4-fumarylacetoacetate [RHEA:14817]
  RX + glutathione = an S-substituted glutathione + a halide anion + H(+) [RHEA:16437]
Step 6 of 6: fumarylacetoacetase (EC 3.7.1.2). Genes: fah (A9UMK8)
  4-fumarylacetoacetate + H2O = acetoacetate + fumarate + H(+) [RHEA:10244]

Not placed at a step:
Other members. Genes: tat (A0A8J0PE37), pah (A0A8J0PKC8), fah (A0A8J0QA57)

Pathway: L-phenylalanine degradation (amino-acid degradation) in Xenopus tropicalis.
